Central Metabolism in Microtetraspora malaysiensis NBRC 100735
Subsystem of EMBL GEMs Microtetraspora malaysiensis NBRC 100735, a genome-scale metabolic model of Microtetraspora malaysiensis NBRC 100735. It holds 6 reactions and 11 genes.
The model file names no subsystems; reactions are grouped by the subsystem or pathway that their identifiers have in BiGG, VMH, KEGG or MetaCyc, so a group may be only a fragment of its pathway.

- Menaquinone 8 [cytosol] + Succinate [cytosol] + 2 H+ [periplasm] → Fumarate [cytosol] + 2 H+ [cytosol] + Menaquinol 8 [cytosol]. Fumarate reductase / succinate dehydrogenase (irreversible) (periplasmic, membrane potential dissipating), encoded by WP_067135527.1 and WP_067135650.1 and WP_084259092.1.
- FAD + Glycerol 3-phosphate → Dihydroxyacetone phosphate + FADH2 in the cytosol. Glycerol-3-phosphate dehydrogenase (FAD) (EC 1.1.99.5), encoded by WP_084258986.1.
- H+ + NADPH + Succinic semialdehyde ⇌ Gamma-hydroxybutyrate + NADP+ in the cytosol. Gamma-hydroxybutyrate dehydrogenase (NADPH) (EC 1.1.1.-, 1.1.1.), encoded by WP_067140406.1.
- Butanoyl-CoA ⇌ Isobutyryl-CoA in the cytosol. Isobutyryl-CoA mutase (EC 5.4.99.13), encoded by WP_067124949.1 and WP_067129817.1.
- Myo-Inositol + NAD+ → H+ + NADH + 2-Inosose in the cytosol. Inositol 2-dehydrogenase (EC 1.1.1.18), encoded by WP_084259057.1 or WP_084259255.1 or WP_084259261.1.
- ATP + Phosphate + Pyruvate → AMP + H+ + Phosphoenolpyruvate + Diphosphate in the cytosol. Pyruvate,phosphate dikinase. (EC 2.7.9.1), encoded by WP_067132476.1.

Genes: WP_067135527.1, WP_067135650.1, WP_084259092.1, WP_084258986.1, WP_067140406.1, WP_067124949.1, WP_067129817.1, WP_084259057.1, WP_084259255.1, WP_084259261.1, WP_067132476.1